Organism: Sphingosinicella soli. Proteins placed by automatic annotation (unreviewed entries).

Member: trehalose-phosphatase (EC 3.1.3.12). Genes: GGQ98_001083 (A0A7W7F694)
  alpha,alpha-trehalose 6-phosphate + H2O = alpha,alpha-trehalose + phosphate [RHEA:23420]

Pathway: trehalose biosynthesis (glycan biosynthesis) in Sphingosinicella soli.
